Organism: Suhomyces tanzawaensis NRRL Y-17324. Proteins placed by automatic annotation (unreviewed entries).

Other members. Genes: CANTADRAFT_55496 (A0A1E4SCQ2)

Pathway: biotin biosynthesis (cofactor biosynthesis) in Suhomyces tanzawaensis NRRL Y-17324.
